Oxidative phosphorylation - Actinokineospora auranticolor
KEGG pathway aaur00190
Organism: Actinokineospora auranticolor (Prokaryotes > Bacteria > Actinomycetota > Actinokineospora)
Projected from a reference pathway through KEGG orthologs, so not all of it need apply to this organism.
Only part of this genome's gene assignments is listed here.
Class: Metabolism > Energy metabolism

## Reactions
- Succinate + Quinone => Fumarate + Hydroquinone. Quinone + Succinate <=> Hydroquinone + Fumarate (R02164, EC 1.3.5.1). Catalysed by succinate dehydrogenase flavoprotein subunit: sdhA (V5P93_006657); succinate dehydrogenase iron-sulfur subunit: V5P93_006051; succinate dehydrogenase membrane anchor subunit: V5P93_006656.
- Ubiquinone + NADH + H+ => Ubiquinol + NAD+. Ubiquinone + NADH + H+ + 4 H+ <=> Ubiquinol + NAD+ + 4 H+ (R11945, EC 7.1.1.2). Catalysed by NADH-quinone oxidoreductase subunit E: nuoE (V5P93_006895); NADH-quinone oxidoreductase subunit F: nuoF (V5P93_006894); NADH-quinone oxidoreductase subunit H: nuoH (V5P93_006892); NADH-quinone oxidoreductase subunit I: nuoI (V5P93_006891); NADH-quinone oxidoreductase subunit K: nuoK (V5P93_006889); NADH-quinone oxidoreductase subunit L: nuoL (V5P93_006888); NADH-quinone oxidoreductase subunit M: V5P93_006887; NADH-quinone oxidoreductase subunit N: nuoN (V5P93_006886).

## Other genes on the map
- V5P93_000382: inorganic diphosphatase [K01507; EC 3.6.1.1]
- atpB (V5P93_006181): F-type H+-transporting ATPase subunit a [K02108]
- atpA (V5P93_006177): F-type H+/Na+-transporting ATPase subunit alpha [K02111; EC 7.1.2.2, 7.2.2.1]
- atpD (V5P93_006175): F-type H+/Na+-transporting ATPase subunit beta [K02112; EC 7.1.2.2, 7.2.2.1]
- V5P93_004768: COX15/CtaA family protein [K02259; EC 1.17.99.9]
- ctaD (V5P93_001288): cytochrome c oxidase subunit I [K02274; EC 7.1.1.9]
- ppk2 (V5P93_001373): polyphosphate kinase [K22468; EC 2.7.4.34]
- ppk2 (V5P93_003790): polyphosphate kinase [K22468; EC 2.7.4.34]

## Modules complete in this genome
- NADH:quinone oxidoreductase, prokaryotes (M00144)
- Succinate dehydrogenase, prokaryotes (M00149)
- Cytochrome c oxidase, prokaryotes (M00155)
- F-type ATPase, prokaryotes and chloroplasts (M00157)
